Organism: Digitaria exilis
Source: MapMan bin assignment (PLAZA 5.0)

Genes assigned to this bin (1):
- Dexi5A01G0036270

MapMan bin: RNA processing > pre-mRNA splicing > U2-type-intron-specific major spliceosome > U1 small nuclear ribonucleoprotein particle (snRNP) > pre-mRNA splicing regulator (DDX5)
Identifier: 16.2.1.1.4
Parent bin: RNA processing > pre-mRNA splicing > U2-type-intron-specific major spliceosome > U1 small nuclear ribonucleoprotein particle (snRNP)
